CDP-diacylglycerol biosynthesis in Falsirhodobacter algicola

Class: Phospholipid metabolism. Proteins placed by automatic annotation (unreviewed entries).

Sub-pathway: CDP-diacylglycerol from sn-glycerol 3-phosphate
Step 1 of 3: glycerol-3-phosphate 1-O-acyltransferase (EC 2.3.1.15). Genes: GR316_00415 (A0A8J8MR15)
  sn-glycerol 3-phosphate + an acyl-CoA = a 1-acyl-sn-glycero-3-phosphate + CoA [RHEA:15325]
Step 3 of 3: phosphatidate cytidylyltransferase (EC 2.7.7.41). Genes: GR316_03690 (A0A8J8MRL6)
  a 1,2-diacyl-sn-glycero-3-phosphate + CTP + H(+) = a CDP-1,2-diacyl-sn-glycerol + diphosphate [RHEA:16229]
